Organism: Glossina palpalis gambiensis. Proteins placed by automatic annotation (unreviewed entries).

Member: GMP reductase (EC 1.7.1.7); IMP dehydrogenase (EC 1.1.1.205). Genes: GPPI046741 (A0A1B0C1Q2)
  IMP + NH4(+) + NADP(+) = GMP + NADPH + 2 H(+) [RHEA:17185]
  IMP + NAD(+) + H2O = XMP + NADH + H(+) [RHEA:11708]
Other members. Genes: GPPI006662 (A0A1B0AS86)

Pathway: GMP biosynthesis (purine metabolism) in Glossina palpalis gambiensis.
